Organism: Alkalibacter rhizosphaerae ES005, genome GCF_017352215.1 (Clostridia); 9 of 12 orthologous groups of one pathway present.

- AtpA, FoF1-type ATP synthase, alpha subunit (COG0056; EC 7.1.2.2): J0B03_RS00135 (WP_207299879.1, 502 aa), J0B03_RS04385 (WP_207300644.1, 501 aa)
- AtpD, FoF1-type ATP synthase, beta subunit (COG0055; EC 7.1.2.2): J0B03_RS00100 (WP_207299872.1, 455 aa), J0B03_RS04375 (WP_207300642.1, 467 aa)
- AtpG, FoF1-type ATP synthase, gamma subunit (COG0224; EC 7.1.2.2): J0B03_RS00140 (WP_207299880.1, 300 aa), J0B03_RS04380 (WP_207300643.1, 291 aa)
- AtpH, FoF1-type ATP synthase, delta subunit (COG0712; EC 7.1.2.2): J0B03_RS04390 (WP_207300645.1, 185 aa)
- AtpC, FoF1-type ATP synthase, epsilon subunit (COG0355; EC 7.1.2.2): J0B03_RS00105 (WP_207299873.1, 125 aa), J0B03_RS04370 (WP_207300641.1, 134 aa)
- AtpB, FoF1-type ATP synthase, membrane subunit a (COG0356; EC 7.1.2.2): J0B03_RS00120 (WP_207299876.1, 221 aa), J0B03_RS04415 (WP_207300647.1, 220 aa)
- AtpF, FoF1-type ATP synthase, membrane subunit b or b' (COG0711; EC 7.1.2.2): J0B03_RS00130 (WP_207299878.1, 250 aa), J0B03_RS04395 (WP_207300646.1, 167 aa)
- AtpE, FoF1-type ATP synthase, membrane subunit c/Archaeal/vacuolar-type H+-ATPase, subunit K (COG0636; EC 7.1.2.2): J0B03_RS00125 (WP_207299877.1, 88 aa), J0B03_RS04400 (WP_195682182.1, 83 aa), J0B03_RS04410 (WP_246798186.1, 263 aa), J0B03_RS11140 (WP_207299670.1, 139 aa)
- AtpR, Na+-translocating membrane ATPase (N-ATPase) assembly subunit AtpR (COG5757; EC 7.1.2.2): J0B03_RS00115 (WP_207299875.1, 92 aa)
Not found in this genome: AtpI (COG3312), AtpZ (COG5336), Atp1 (COG5756)

Pathway or system: FoF1-type ATP synthase.
